LPS lipid A biosynthesis in Alcanivorax nanhaiticus

Class: Bacterial outer membrane biogenesis. Proteins placed by automatic annotation (unreviewed entries).

Member: glucosamine-1-phosphate N-acetyltransferase (EC 2.3.1.157); UDP-N-acetylglucosamine diphosphorylase (EC 2.7.7.23). Genes: glmU (Y5S_02607, A0A095SHQ5)
  alpha-D-glucosamine 1-phosphate + acetyl-CoA = N-acetyl-alpha-D-glucosamine 1-phosphate + CoA + H(+) [RHEA:13725]
  N-acetyl-alpha-D-glucosamine 1-phosphate + UTP + H(+) = UDP-N-acetyl-alpha-D-glucosamine + diphosphate [RHEA:13509]
Member: UDP-3-O-(3-hydroxymyristoyl)glucosamine N-acyltransferase (EC 2.3.1.191). Genes: lpxD (Y5S_00879, A0A095UT08)
  a UDP-3-O-[(3R)-3-hydroxyacyl]-alpha-D-glucosamine + a (3R)-hydroxyacyl-[ACP] = a UDP-2-N,3-O-bis[(3R)-3-hydroxyacyl]-alpha-D-glucosamine + holo-[ACP] + H(+) [RHEA:53836]
Member: lipid-A-disaccharide synthase (EC 2.4.1.182). Genes: lpxB (Y5S_00882, A0A095TTF5)
  a lipid X + a UDP-2-N,3-O-bis[(3R)-3-hydroxyacyl]-alpha-D-glucosamine = a lipid A disaccharide + UDP + H(+) [RHEA:67828]
